Organism: Brachyspira pilosicoli P43/6/78. Proteins placed by automatic annotation (unreviewed entries).

Other members. Genes: lspA (BPP43_06575, A0A3B6VKW3)

Pathway: lipoprotein biosynthesis (signal peptide cleavage) (protein modification) in Brachyspira pilosicoli P43/6/78.
